A KEGG organism pathway
Organism: Pseudomonadaceae bacterium T75 (Prokaryotes > Bacteria > other Gammaproteobacteria > unclassified Pseudomonadaceae)
Derived from the reference map by orthology, which does not show that the pathway is active here.

Interactions and regulation (reference wiring, genes placed by orthology):
* OS670_06475 [cheA] activates OS670_06485 [cheY], OS670_06470 [cheB]/OS670_10600 [cheB]/OS670_16200 [cheBR] and OS670_01185 [cheV]/OS670_06050 [cheV] by phosphorylation.
* OS670_06470 [cheB]/OS670_10600 [cheB]/OS670_16200 [cheBR] activates and inhibits OS670_02015 [mcp] group (OS670_02015 [mcp], OS670_02395 [mcp], OS670_02885 [mcp], OS670_03730 [mcp], OS670_05800 [mcp], OS670_07175 [mcp], OS670_07320 [mcp], OS670_09075 [mcp], OS670_09125 [mcp], OS670_09670 [mcp], OS670_10305 [mcp], OS670_12800 [mcp], OS670_13160 [mcp], OS670_14495 [mcp], OS670_15040 [mcp], OS670_16120 [mcp], OS670_16155 [mcp], OS670_18035 [mcp], OS670_18185 [mcp], OS670_18975 [mcp]) and OS670_04750 [aer]/OS670_13840 [aer] by demethylation.
* OS670_04750 [aer]/OS670_13840 [aer] activates the complex of OS670_06445 [cheW]/OS670_06450 [cheW] + OS670_06475 [cheA].
* OS670_02015 [mcp] group activates the complex of OS670_06445 [cheW]/OS670_06450 [cheW] + OS670_06475 [cheA].
* OS670_06485 [cheY] acts indirectly on the complex of fliN + fliM/OS670_11705 [fliM] + fliG.
* The complex of fliN + fliM/OS670_11705 [fliM] + fliG acts indirectly on the complex of motA/OS670_06465 [motA] + motD/motB/OS670_11620 [motB].
* cheR/OS670_10605 [cheR]/OS670_16200 [cheBR] activates and inhibits OS670_02015 [mcp] group and OS670_04750 [aer]/OS670_13840 [aer] by methylation.
* OS670_06480 [cheZ] inhibits OS670_06485 [cheY] by dephosphorylation.
* fliN inhibits OS670_06485 [cheY] by dephosphorylation.
* Maltose activates malE.

Genes:
* OS670_02015: methyl-accepting chemotaxis protein [K03406]
* OS670_02395: methyl-accepting chemotaxis protein [K03406]
* OS670_02885: methyl-accepting chemotaxis protein [K03406]
* OS670_03730: methyl-accepting chemotaxis protein [K03406]
* OS670_05800: methyl-accepting chemotaxis protein [K03406]
* OS670_07175: methyl-accepting chemotaxis protein [K03406]
* OS670_07320: methyl-accepting chemotaxis protein [K03406]
* OS670_09075: methyl-accepting chemotaxis protein [K03406]
* OS670_09125: methyl-accepting chemotaxis protein [K03406]
* OS670_09670: methyl-accepting chemotaxis protein [K03406]
* OS670_10305: methyl-accepting chemotaxis protein [K03406]
* OS670_12800: methyl-accepting chemotaxis protein [K03406]
* OS670_13160: methyl-accepting chemotaxis protein [K03406]
* OS670_14495: methyl-accepting chemotaxis protein [K03406]
* OS670_15040: PAS domain-containing methyl-accepting chemotaxis protein [K03406]
* OS670_16120: methyl-accepting chemotaxis protein [K03406]
* OS670_16155: methyl-accepting chemotaxis protein [K03406]
* OS670_18035: methyl-accepting chemotaxis protein [K03406]
* OS670_18185: methyl-accepting chemotaxis protein [K03406]
* OS670_18975: methyl-accepting chemotaxis protein [K03406]
* OS670_04750: PAS domain-containing methyl-accepting chemotaxis protein [K03776]
* OS670_13840: PAS domain-containing methyl-accepting chemotaxis protein [K03776]
* malE (OS670_00590): maltose/maltodextrin ABC transporter substrate-binding protein MalE [K10108]
* malE (OS670_00630): maltose/maltodextrin ABC transporter substrate-binding protein MalE [K10108]
* OS670_06475: chemotaxis protein CheA [K03407; EC 2.7.13.3]
* OS670_06445: chemotaxis protein CheW [K03408]
* OS670_06450: chemotaxis protein CheW [K03408]
* OS670_06485: chemotaxis response regulator CheY [K03413]
* OS670_06480: protein phosphatase CheZ [K03414]
* OS670_06470: chemotaxis response regulator protein-glutamate methylesterase [K03412; EC 3.1.1.61, 3.5.1.44]
* OS670_10600: chemotaxis protein CheB [K03412; EC 3.1.1.61, 3.5.1.44]
* OS670_16200: PAS domain S-box protein [K13924; EC 2.1.1.80, 3.1.1.61]
* OS670_01185: chemotaxis protein CheV [K03415]
* OS670_06050: chemotaxis protein CheV [K03415]
* cheR (OS670_06045): protein-glutamate O-methyltransferase CheR [K00575; EC 2.1.1.80]
* OS670_10605: protein-glutamate O-methyltransferase CheR [K00575; EC 2.1.1.80]
* fliG (OS670_06590): flagellar motor switch protein FliG [K02410]
* fliG (OS670_11685): flagellar motor switch protein FliG [K02410]
* fliM (OS670_06545): flagellar motor switch protein FliM [K02416]
* OS670_11705: FliM/FliN family flagellar motor switch protein [K02416]
* fliN (OS670_06540): flagellar motor switch protein FliN [K02417]
* fliN (OS670_11710): flagellar motor switch protein FliN [K02417]
* OS670_06465: flagellar motor protein [K02556]
* motA (OS670_11625): flagellar motor stator protein MotA [K02556]
* motA (OS670_14925): flagellar motor stator protein MotA [K02556]
* motD (OS670_06460): flagellar motor protein MotD [K02557]
* OS670_11620: OmpA family protein [K02557]
* motB (OS670_14930): flagellar motor protein MotB [K02557]

This pathway is Bacterial chemotaxis - Pseudomonadaceae bacterium T75.
KEGG pathway pbau02030
Class: Cellular Processes > Cell motility

Chemotaxis is the process by which cells sense chemical gradients in their environment and then move towards more favorable conditions. In chemotaxis, events at the receptors control autophosphorylation of the CheA histidine kinase, and the phosphohistidine is the substrate for the response regulator CheY, which catalyzes the transfer of the phosphoryl group to a conserved aspartate. The resulting CheY-P can interact with the switch mechanism in the motor. This interaction causes a change in behavior, such as in direction or speed of rotation of flagella.
